Gut microbiome atlas model msp_0606: Folate biosynthesis
Organism: unclassified Ruminococcus (metagenomic species pangenome msp_0606)
8 reactions.
The model file names no subsystems; reactions are grouped by the subsystem or pathway that their identifiers have in BiGG, VMH, KEGG or MetaCyc, so a group may be only a fragment of its pathway.

- H2O + GTP -> Formamidopyrimidine nucleoside triphosphate in the cytosol. GTP 7,8-8,9-dihydrolase (EC 3.5.4.16), no gene assigned.
- H2O + Formamidopyrimidine nucleoside triphosphate <-> Formate + H+ + 2,5-Diaminopyrimidine nucleoside triphosphate in the cytosol. Formamidopyrimidine nucleoside triphosphate 7,8-8,9-dihydrolase (EC 3.5.4.16), no gene assigned.
- 2,5-Diaminopyrimidine nucleoside triphosphate <-> 2,5-Diamino-6-(5'-triphosphoryl-3',4'-trihydroxy-2'-oxopentyl)- amino-4-oxopyrimidine in the cytosol. GTP 7,8-8,9-dihydrolase (EC 3.5.4.16, 6.-.-.-), no gene assigned.
- 2,5-Diamino-6-(5'-triphosphoryl-3',4'-trihydroxy-2'-oxopentyl)- amino-4-oxopyrimidine -> H2O + 7,8-Dihydroneopterin 3'-triphosphate in the cytosol. 2-Amino-4-hydroxy-6-(erythro-1,2,3-trihydroxypropyl) (EC 3.5.4.16), no gene assigned.
- 7,8-Dihydroneopterin 3'-triphosphate <-> H+ + Triphosphate + 6-Pyruvoyltetrahydropterin in the cytosol. 2-Amino-4-hydroxy-6-(erythro-1,2,3-trihydroxypropyl) (EC 4.2.3.12), no gene assigned.
- ATP + L-Glutamate + Tetrahydrofolate -> ADP + Phosphate + H+ + THF-L-glutamate in the cytosol. Tetrahydrofolate:L-glutamate gamma-ligase (ADP-forming) (EC 6.3.2.17), no gene assigned.
- ATP + L-Glutamate + Dihydropteroate -> ADP + Phosphate + H+ + Dihydrofolate in the cytosol. 7,8-dihydropteroate:L-glutamate ligase (ADP-forming) (EC 6.3.2.12, 6.3.2.17), no gene assigned.
- ATP + 6-hydroxymethyl dihydropterin -> AMP + 2-Amino-4-hydroxy-6-hydroxymethyl-7-8-dihydropteridinediphosphate in the cytosol. ATP:2-amino-4-hydroxy-6-hydroxymethyl-7,8-dihydropteridine (EC 2.7.6.3), no gene assigned.